# Taurine and hypotaurine metabolism - Mycoplasmopsis synoviae 53
KEGG pathway msy00430
Organism: Mycoplasmopsis synoviae 53 (Prokaryotes > Bacteria > Mycoplasmatota > Mycoplasmopsis)
Projected from a reference pathway through KEGG orthologs, so not all of it need apply to this organism.
Class: Metabolism > Metabolism of other amino acids

[Phosphate acetyltransferase-acetate kinase pathway, acetyl-CoA => acetate (module M00579, complete in this genome)]
1) Acetyl-CoA <=> Acetyl phosphate. Acetyl-CoA + Orthophosphate <=> CoA + Acetyl phosphate (R00230, EC 2.3.1.8). Catalysed by phosphate acetyltransferase: pta (MS53_0653).
2) Acetyl phosphate <=> Acetate. ATP + Acetate <=> ADP + Acetyl phosphate (R00315, EC 2.7.2.1). Catalysed by acetate kinase: ackA (MS53_0652).

[Modules complete in this genome]
Phosphate acetyltransferase-acetate kinase pathway, acetyl-CoA => acetate (M00579)
